EMBL GEMs Sedimenticola selenatireducens DSM 17993: Histidine metabolism
Organism: Sedimenticola selenatireducens DSM 17993
10 reactions and 14 genes.
The model file names no subsystems; reactions are grouped by the subsystem or pathway that their identifiers have in BiGG, VMH, KEGG or MetaCyc, so a group may be only a fragment of its pathway.

reaction | equation | compartment | EC | gene rule | PMID
PRPPS: Phosphoribosylpyrophosphate synthetase | ATP + Alpha-D-Ribose 5-phosphate ⇌ AMP + H+ + 5-Phospho-alpha-D-ribose 1-diphosphate | cytosol | 2.7.6.1 | WP_029134777.1 | -
ATPPRT: ATP phosphoribosyltransferase | ATP + 5-Phospho-alpha-D-ribose 1-diphosphate → Diphosphate + 1-(5-Phosphoribosyl)-ATP | cytosol | 2.4.2.17 | WP_029133087.1 or WP_029133633.1 | -
PRATPP: Phosphoribosyl-ATP pyrophosphatase | H2O + 1-(5-Phosphoribosyl)-ATP → H+ + Diphosphate + 1-(5-Phosphoribosyl)-AMP | cytosol | 3.6.1.31 | WP_029132004.1 | -
PRAMPC: Phosphoribosyl-AMP cyclohydrolase | H2O + 1-(5-Phosphoribosyl)-AMP → 1-(5-Phosphoribosyl)-5-[(5-phosphoribosylamino)methylideneamino]imidazole-4-carboxamide | cytosol | 3.5.4.19 | WP_051301747.1 | -
PRMICI: 1-(5-phosphoribosyl)-5-[(5-phosphoribosylamino)methylideneamino)imidazole-4-carboxamide isomerase | 1-(5-Phosphoribosyl)-5-[(5-phosphoribosylamino)methylideneamino]imidazole-4-carboxamide ⇌ 5-[(5-phospho-1-deoxyribulos-1-ylamino)methylideneamino]-1-(5-phosphoribosyl)imidazole-4-carboxamide | cytosol | 5.3.1.16 | WP_029132002.1 or WP_084609926.1 | -
IG3PS: Imidazole-glycerol-3-phosphate synthase | L-Glutamine + 5-[(5-phospho-1-deoxyribulos-1-ylamino)methylideneamino]-1-(5-phosphoribosyl)imidazole-4-carboxamide → 5-Amino-1-(5-Phospho-D-ribosyl)imidazole-4-carboxamide + D-erythro-1-(Imidazol-4-yl)glycerol 3-phosphate + L-Glutamate + H+ | cytosol | 4.1.3.- | WP_029132001.1 and WP_029132003.1 | -
IGPDH: Imidazoleglycerol-phosphate dehydratase | D-erythro-1-(Imidazol-4-yl)glycerol 3-phosphate → H2O + 3-(Imidazol-4-yl)-2-oxopropyl phosphate | cytosol | 4.2.1.19 | WP_029132000.1 | -
HSTPT: Histidinol-phosphate transaminase | L-Glutamate + 3-(Imidazol-4-yl)-2-oxopropyl phosphate → 2-Oxoglutarate + L-Histidinol phosphate | cytosol | 2.6.1.9 | WP_029132055.1 | -
HISTP: Histidinol-phosphatase | H2O + L-Histidinol phosphate → L-Histidinol + Phosphate | cytosol | 3.1.3.15 | WP_029132180.1 or WP_051301759.1 | -
HISTD: Histidinol dehydrogenase | H2O + L-Histidinol + 2 NAD+ → 3 H+ + L-Histidine + 2 NADH | cytosol | 1.1.1.23 | WP_029133632.1 | -